# Cytoskeleton organisation > microtubular network > microtubule dynamics

Organism: Marchantia polymorpha
Source: MapMan bin assignment (PLAZA 5.0)

Cytoskeleton organisation > microtubular network > microtubule dynamics > microtubule (MT) plus-end-tracking (3):
Mapoly0007s0134, Mapoly0011s0101, Mapoly0073s0021

Cytoskeleton organisation > microtubular network > microtubule dynamics > microtubule-stabilizing factor (WDL) (1):
- Mapoly0057s0061

Cytoskeleton organisation > microtubular network > microtubule dynamics > microtubule growth pause state regulator (SPR2) (1):
Mapoly0121s0024

Cytoskeleton organisation > microtubular network > microtubule dynamics > cortical microtubule organisation (2):
Mapoly0073s0066, Mapoly0001s0427

Identifier: 20.1.5
Parent bin: Cytoskeleton organisation > microtubular network
Child terms with annotated genes: Cytoskeleton organisation > microtubular network > microtubule dynamics > microtubule (MT) plus-end-tracking (3); Cytoskeleton organisation > microtubular network > microtubule dynamics > microtubule-stabilizing factor (WDL) (1); Cytoskeleton organisation > microtubular network > microtubule dynamics > microtubule growth pause state regulator (SPR2) (1); Cytoskeleton organisation > microtubular network > microtubule dynamics > cortical microtubule organisation (2)
